Organism: Saccharothrix tamanrassetensis. Proteins placed by automatic annotation (unreviewed entries).

Sub-pathway: alpha-ribazole from 5,6-dimethylbenzimidazole
Step 1 of 2: nicotinate-nucleotide--dimethylbenzimidazole phosphoribosyltransferase (EC 2.4.2.21). Genes: cobT (FHS29_006489, A0A841CV15)
  5,6-dimethylbenzimidazole + nicotinate beta-D-ribonucleotide = alpha-ribazole 5'-phosphate + nicotinate + H(+) [RHEA:11196]

Pathway: alpha-ribazole biosynthesis (nucleoside biosynthesis) in Saccharothrix tamanrassetensis.
